Phytohormone action > strigolactone > biosynthesis > carotenoid cleavage dioxygenase (CCD8)
Zea mays, MapMan bin assignment (MapMan store resource 537)

Identifier: 11.9.1.3
Parent bin: Phytohormone action > strigolactone > biosynthesis

Genes assigned to this bin (1):
- LOC100502522 (uncharacterized LOC100502522)
